MapMan bin: Solute transport > channels > calcium-permeable channel (OSCA)
Species: Helianthus annuus
Database: MapMan bin assignment (PLAZA 5.0)
Identifier: 24.3.7
Parent bin: Solute transport > channels

Genes assigned to this bin (16):
HanXRQChr03g0081691 HanXRQChr04g0118011 HanXRQChr05g0129321 HanXRQChr06g0164031 HanXRQChr07g0188761 HanXRQChr07g0194331 HanXRQChr07g0205641 HanXRQChr09g0264291 HanXRQChr12g0379201 HanXRQChr15g0466451 HanXRQChr15g0481591 HanXRQChr16g0506581 HanXRQChr16g0516941 HanXRQChr16g0525101 HanXRQChr17g0558291 HanXRQChr17g0563981
